EMBL GEMs Psychrobacter alimentarius PAMC 27889: Nucleotide Salvage Pathway
Organism: Psychrobacter alimentarius PAMC 27889
83 reactions and 46 genes.
The model file names no subsystems; reactions are grouped by the subsystem or pathway that their identifiers have in BiGG, VMH, KEGG or MetaCyc, so a group may be only a fragment of its pathway.

reaction | equation | compartment | EC | gene rule | PMID
Adenylate kinase | AMP + ATP <=> 2 ADP | cytosol | 2.7.4.3 | adk | -
Adentylate kinase (GTP) | AMP + GTP <=> ADP + GDP | cytosol | 2.7.4.4 | adk | -
Adenylate cyclase | ATP => CAMP + Diphosphate | cytosol | 4.6.1.1 | A3K91_RS02455 or A3K91_RS04330 or A3K91_RS08255 | -
3',5'-cyclic-nucleotide phosphodiesterase | CAMP + H2O => AMP + H+ | cytosol | 3.1.4.53 | A3K91_RS10880 or A3K91_RS12985 | -
Adenine phosphoribosyltransferase | Adenine + 5-Phospho-alpha-D-ribose 1-diphosphate => AMP + Diphosphate | cytosol | 2.4.2.8 | A3K91_RS05900 | -
Ap4A synthetase | 2 ATP + H+ => P1,P4-Bis(5'-adenosyl) tetraphosphate + Diphosphate | cytosol | 2.7.7 | lysS | -
Ap4A hydrolase | P1,P4-Bis(5'-adenosyl) tetraphosphate + H2O => 2 ADP + 2 H+ | cytosol | 3.6.1.41 | A3K91_RS07305 | -
ATP amine hydrolysis (spontaneous) | ATP + H+ + H2O => ITP + Ammonium | cytosol | 3.5.4.18 | none (spontaneous) | -
Adentylate kinase (ITP) | AMP + ITP <=> ADP + IDP | cytosol | - | adk | -
Nucleoside-triphosphatase (ITP) | H2O + ITP => H+ + IDP + Phosphate | cytosol | 3.6.1.5 | rsgA | -
Nucleoside triphosphate pyrophosphorylase (itp) | H2O + ITP => H+ + IMP + Diphosphate | cytosol | 3.6.1.8 | mazG or rdgB | -
5'-nucleotidase (IMP) | H2O + IMP => Inosine + Phosphate | cytosol | 3.1.3.5 | surE | -
Purine-nucleoside phosphorylase (Inosine) | Inosine + Phosphate <=> Hypoxanthine + Alpha-D-Ribose 1-phosphate | cytosol | 2.4.2.15 | - | -
Hypoxanthine dehydrogenase | H2O + Hypoxanthine + NAD+ => H+ + NADH + Xanthine | cytosol | 1.17.1.4 | A3K91_RS10815 or A3K91_RS10830 | -
Xanthine dehydrogenase | H2O + NAD+ + Xanthine => H+ + NADH + Urate | cytosol | 1.17.1.4 | A3K91_RS10815 or A3K91_RS10830 | -
Hypoxanthine phosphoribosyltransferase (Hypoxanthine) | Hypoxanthine + 5-Phospho-alpha-D-ribose 1-diphosphate => IMP + Diphosphate | cytosol | 2.4.2.8 | A3K91_RS06590 | -
Purine-nucleoside phosphorylase (Deoxyinosine) | Deoxyinosine + Phosphate <=> 2-Deoxy-D-ribose 1-phosphate + Hypoxanthine | cytosol | 2.4.2.4 | - | -
Purine-nucleoside phosphorylase (Deoxyguanosine) | Deoxyguanosine + Phosphate <=> 2-Deoxy-D-ribose 1-phosphate + Guanine | cytosol | 2.4.2.4 | - | -
Guanine phosphoribosyltransferase | Guanine + 5-Phospho-alpha-D-ribose 1-diphosphate => GMP + Diphosphate | cytosol | 2.4.2.8 | A3K91_RS06590 | -
Guanylate kinase (GMP:ATP) | ATP + GMP <=> ADP + GDP | cytosol | 2.7.4.8 | gmk | -
5'-nucleotidase (GMP) | GMP + H2O => Guanosine + Phosphate | cytosol | 3.1.3.5 | surE | -
Purine-nucleoside phosphorylase (Guanosine) | Guanosine + Phosphate <=> Guanine + Alpha-D-Ribose 1-phosphate | cytosol | 2.4.2.15 | - | -
Pyrimidine-nucleoside phosphorylase (uracil) | Phosphate + Uridine <=> Alpha-D-Ribose 1-phosphate + Uracil | cytosol | 2.4.2.3 | - | -
Uracil phosphoribosyltransferase | 5-Phospho-alpha-D-ribose 1-diphosphate + Uracil => Diphosphate + UMP | cytosol | 2.4.2.9 | upp | -
5'-nucleotidase (UMP) | H2O + UMP => Phosphate + Uridine | cytosol | 3.1.3.5 | surE | -
UMP kinase | ATP + UMP <=> ADP + UDP | cytosol | 2.7.4.4 | pyrH or cmk | -
Cytosine deaminase | Cytosine + H+ + H2O => Ammonium + Uracil | cytosol | 3.5.4.1 | tadA | -
Cytidylate kinase (CMP) | ATP + CMP <=> ADP + CDP | cytosol | 2.7.4.25 | cmk | -
Nucleoside-diphosphate kinase (ATP:CDP) | ATP + CDP <=> ADP + CTP | cytosol | 2.7.4.6 | ndk or adk | -
Nucleoside-triphosphatase (CTP) | CTP + H2O => CDP + H+ + Phosphate | cytosol | 3.6.1.5 | rsgA | -
Ribonucleoside-diphosphate reductase (CDP) | CDP + Reduced thioredoxin => DCDP + H2O + Oxidized thioredoxin | cytosol | 1.17.4.1 | trxA or (nrdB and nrdA) or (nrdB and nrdA and trxC) or (nrdB and nrdA and trxA) | -
Cytidylate kinase (dCMP) | ATP + DCMP <=> ADP + DCDP | cytosol | 2.7.4.25 | cmk | -
Nucleoside-diphosphate kinase (ATP:dCDP) | ATP + DCDP <=> ADP + DCTP | cytosol | 2.7.4.6 | ndk or adk | -
DCTP deaminase | DCTP + H+ + H2O => DUTP + Ammonium | cytosol | 3.5.4.13 | dcd | -
DUTP diphosphatase | DUTP + H2O => DUMP + H+ + Diphosphate | cytosol | 3.6.1.23 | mazG or dut | -
5'-nucleotidase (dUMP) | DUMP + H2O => Deoxyuridine + Phosphate | cytosol | 3.1.3.89 | surE | -
Deoxyuridine kinase (ATP:Deoxyuridine) | ATP + Deoxyuridine => ADP + DUMP + H+ | cytosol | 2.7.1.21 | - | -
Thymidylate synthase | DUMP + 5,10-Methylenetetrahydrofolate => 7,8-Dihydrofolate + DTMP | cytosol | 2.1.1.45 | A3K91_RS12855 | -
DTMP kinase | ATP + DTMP <=> ADP + DTDP | cytosol | 2.7.4.9 | tmk | -
Nucleoside-diphosphate kinase (ATP:dTDP) | ATP + DTDP <=> ADP + DTTP | cytosol | 2.7.4.6 | ndk or adk | -
Nucleoside triphosphate pyrophosphorylase (dttp) | DTTP + H2O => DTMP + H+ + Diphosphate | cytosol | 3.6.1.19 | mazG | -
5'-nucleotidase (dTMP) | DTMP + H2O => Phosphate + Thymidine | cytosol | 3.1.3.89 | surE | -
Thymidine kinase (ATP:thymidine) | ATP + Thymidine => ADP + DTMP + H+ | cytosol | 2.7.1.21 | - | -
Uridylate kinase (dUMP) | ATP + DUMP <=> ADP + DUDP | cytosol | 2.7.4.9 | pyrH or tmk | -
Nucleoside-diphosphate kinase (ATP:dUDP) | ATP + DUDP <=> ADP + DUTP | cytosol | 2.7.4.6 | ndk or adk | -
Nucleoside triphosphate pyrophosphorylase (dctp) | DCTP + H2O => DCMP + H+ + Diphosphate | cytosol | 3.6.1.65 | mazG | -
5'-nucleotidase (dCMP) | DCMP + H2O => Deoxycytidine + Phosphate | cytosol | 3.1.3.89 | surE | -
Nucleoside triphosphate pyrophosphorylase (ctp) | CTP + H2O => CMP + H+ + Diphosphate | cytosol | 3.6.1.8 | mazG | -
Diguanylate cyclase | 2 GTP => 2 Diphosphate + Cyclic diguanosine monophosphate | cytosol | - | ompR or A3K91_RS04625 or WP_062844665.1 or A3K91_RS07840 or A3K91_RS10195 or A3K91_RS10780 or A3K91_RS10880 or A3K91_RS11015 or A3K91_RS14155 | -
GTP amine hydrolysis (spontaneous) | GTP + H+ + H2O => Ammonium + XTP | cytosol | - | none (spontaneous) | -
Nucleoside triphosphate pyrophosphorylase (xtp) | H2O + XTP => H+ + Diphosphate + Xanthosine 5'-phosphate | cytosol | 3.6.1.66 | rdgB | -
5'-nucleotidase (XMP) | H2O + Xanthosine 5'-phosphate => Phosphate + Xanthosine | cytosol | 3.1.3.5 | surE | -
Guanylate cyclase | GTP => 3',5'-Cyclic GMP + Diphosphate | cytosol | 4.6.1.2 | A3K91_RS02455 | -
3',5'-cyclic-nucleotide phosphodiesterase | 3',5'-Cyclic GMP + H2O => GMP + H+ | cytosol | 3.1.4.35 | A3K91_RS10880 or A3K91_RS12985 | -
Linear diguanylate phosphodiesterase | H2O + 5-Phosphoguanylyl(3->5)guanosine => 2 GMP + H+ | cytosol | - | - | -
Nucleoside-diphosphate kinase (ATP:GDP) | ATP + GDP <=> ADP + GTP | cytosol | 2.7.4.6 | ndk or adk | -
Nucleoside-diphosphate kinase (ATP:UDP) | ATP + UDP <=> ADP + UTP | cytosol | 2.7.4.6 | ndk or adk | -
Nucleoside triphosphate pyrophosphorylase (utp) | H2O + UTP => H+ + Diphosphate + UMP | cytosol | 3.6.1.8 | mazG | -
Nicotinate-nucleotide adenylyltransferase | ATP + H+ + Nicotinate D-ribonucleotide <=> Deamino-NAD+ + Diphosphate | cytosol | 2.7.7.18 | A3K91_RS01250 or A3K91_RS12295 | -
5'-nucleotidase (dIMP) | DIMP + H2O => Deoxyinosine + Phosphate | cytosol | - | surE | -
5'-nucleotidase (CMP) | CMP + H2O => Cytidine + Phosphate | cytosol | 3.1.3.91 | surE | -
Cytidine kinase (GTP) | Cytidine + GTP => CMP + GDP + H+ | cytosol | 2.7.1.48 | - | -
5'-nucleotidase (AMP) | AMP + H2O => Adenosine + Phosphate | cytosol | 3.1.3.5 | surE | -
Adenosine deaminase | Adenosine + H+ + H2O => Inosine + Ammonium | cytosol | 3.5.4.4 | A3K91_RS02665 | -
Adenosine kinase | Adenosine + ATP => ADP + AMP + H+ | cytosol | 2.7.1.74 | adk or A3K91_RS12275 | -
Nucleoside-triphosphatase (GTP) | GTP + H2O => GDP + H+ + Phosphate | cytosol | 3.6.5.6 | rsgA | -
Nucleoside triphosphate pyrophosphorylase (gtp) | GTP + H2O => GMP + H+ + Diphosphate | cytosol | 3.6.1.8 | mazG or A3K91_RS04210 | -
Nucleoside triphosphate pyrophosphorylase (atp) | ATP + H2O => AMP + H+ + Diphosphate | cytosol | 3.6.1.8 | mazG | -
Nucleoside triphosphate tripolyhydrolase | GTP + H2O => Guanosine + Inorganic triphosphate | cytosol | - | A3K91_RS09905 | -
Ribonucleoside-diphosphate reductase (ADP) | ADP + Reduced thioredoxin => DADP + H2O + Oxidized thioredoxin | cytosol | 1.17.4.1 | trxA or (nrdB and nrdA) or (nrdB and nrdA and trxC) or (nrdB and nrdA and trxA) | -
Deoxyadenylate kinase | ATP + DAMP <=> ADP + DADP | cytosol | 2.7.4.3 | A3K91_RS07820 or adk | -
Nucleoside-diphosphate kinase (ATP:dADP) | ATP + DADP <=> ADP + DATP | cytosol | 2.7.4.6 | ndk or adk | -
Nucleoside triphosphate pyrophosphorylase (datp) | DATP + H2O => DAMP + H+ + Diphosphate | cytosol | 3.6.1.19 | mazG | -
5'-nucleotidase (dAMP) | DAMP + H2O => Deoxyadenosine + Phosphate | cytosol | 3.1.3.89 | surE | -
Deoxyadenosine deaminase | Deoxyadenosine + H+ + H2O => Deoxyinosine + Ammonium | cytosol | 3.5.4.4 | A3K91_RS02665 | -
Ribonucleoside-diphosphate reductase (GDP) | GDP + Reduced thioredoxin => DGDP + H2O + Oxidized thioredoxin | cytosol | 1.17.4.1 | trxA or (nrdB and nrdA) or (nrdB and nrdA and trxC) or (nrdB and nrdA and trxA) | -
Deoxyguanylate kinase (dGMP:ATP) | ATP + DGMP <=> ADP + DGDP | cytosol | 2.7.4.8 | gmk | -
Nucleoside-diphosphate kinase (ATP:dGDP) | ATP + DGDP <=> ADP + DGTP | cytosol | 2.7.4.6 | ndk or adk | -
Nucleoside triphosphate pyrophosphorylase (dgtp) | DGTP + H2O => DGMP + H+ + Diphosphate | cytosol | 3.6.1.19 | mazG or A3K91_RS04210 | -
5'-nucleotidase (dGMP) | DGMP + H2O => Deoxyguanosine + Phosphate | cytosol | 3.1.3.89 | surE | -
Nucleoside triphosphate tripolyhydrolase | DGTP + H2O => Deoxyguanosine + Inorganic triphosphate | cytosol | 3.1.5.1 | WP_084387266.1 or A3K91_RS09905 | -
Ribonucleoside-diphosphate reductase (UDP) | Reduced thioredoxin + UDP => DUDP + H2O + Oxidized thioredoxin | cytosol | 1.17.4.1 | trxA or (nrdB and nrdA) or (nrdB and nrdA and trxC) or (nrdB and nrdA and trxA) | -
Ribonucleoside-triphosphate reductase (ATP) (flavodoxin) | ATP + Flavodoxin (reduced) - obsolete => DATP + H2O + Flavodoxin (oxidized) - obsolete | cytosol | - | - | -

Genes: A3K91_RS02665, adk, A3K91_RS02455, A3K91_RS04330, A3K91_RS08255, A3K91_RS12275, A3K91_RS05900, A3K91_RS07305, lysS, tadA, cmk, A3K91_RS07820, dcd, gmk, ompR, A3K91_RS04625, WP_062844665.1, A3K91_RS07840, A3K91_RS10195, A3K91_RS10780, A3K91_RS10880, A3K91_RS11015, A3K91_RS14155, tmk, mazG, dut, A3K91_RS06590, A3K91_RS10815, A3K91_RS10830, ndk, A3K91_RS01250, A3K91_RS12295, surE, rsgA, A3K91_RS04210, rdgB, WP_084387266.1, A3K91_RS09905, A3K91_RS12985, trxA, nrdB, nrdA, trxC, A3K91_RS12855, pyrH, upp